S-adenosylmethioninamine biosynthesis in Pseudomonas moorei

Class: Amine and polyamine biosynthesis. Proteins placed by automatic annotation (unreviewed entries).

Sub-pathway: S-adenosylmethioninamine from S-adenosyl-L-methionine
Step 1 of 1: adenosylmethionine decarboxylase (EC 4.1.1.50). Genes: speD (SAMN04490195_4950, A0A1H1I5Z0)
  S-adenosyl-L-methionine + H(+) = S-adenosyl 3-(methylsulfanyl)propylamine + CO2 [RHEA:15981]
